# Carbohydrate metabolism > starch metabolism > degradation > dephosphorylation > alpha-amylase-binding scaffold protein (LSF1)

Organism: Setaria viridis
Source: MapMan bin assignment (PLAZA 5.0)

Genes assigned to this bin (1):
- LOC117861050 (phosphoglucan phosphatase LSF1, chloroplastic)

Identifier: 3.2.3.2.3
Parent bin: Carbohydrate metabolism > starch metabolism > degradation > dephosphorylation
